AMP biosynthesis via de novo pathway in Acetobacter nitrogenifigens DSM 23921 = NBRC 105050

Class: Purine metabolism. Proteins placed by automatic annotation (unreviewed entries).

Sub-pathway: AMP from IMP
Step 1 of 2: adenylosuccinate synthase (EC 6.3.4.4). Genes: purA (ANI02nite_02430, A0A511X5Y6), purA (ANI02nite_12150, A0A511X8T0)
  IMP + L-aspartate + GTP = N(6)-(1,2-dicarboxyethyl)-AMP + GDP + phosphate + 2 H(+) [RHEA:15753]
Step 2 of 2: adenylosuccinate lyase (EC 4.3.2.2). Genes: ANI02nite_15420 (A0A511X9N8)
  (2S)-2-[5-amino-1-(5-phospho-beta-D-ribosyl)imidazole-4-carboxamido]succinate = 5-amino-1-(5-phospho-beta-D-ribosyl)imidazole-4-carboxamide + fumarate [RHEA:23920]
  N(6)-(1,2-dicarboxyethyl)-AMP = fumarate + AMP [RHEA:16853]
